NAD(+) biosynthesis in Fistulifera solaris

Class: Cofactor biosynthesis. Proteins placed by automatic annotation (unreviewed entries).

Sub-pathway: NAD(+) from deamido-NAD(+) (L-Gln route)
Step 1 of 1: NAD(+) synthase (glutamine-hydrolyzing) (EC 6.3.5.1). Genes: FisN_12Hh252 (A0A1Z5KCN2)
  deamido-NAD(+) + L-glutamine + ATP + H2O = L-glutamate + AMP + diphosphate + NAD(+) + H(+) [RHEA:24384]

Sub-pathway: iminoaspartate from L-aspartate (oxidase route)
Step 1 of 1: L-aspartate oxidase (EC 1.4.3.16). Genes: FisN_15Hh182 (A0A1Z5JFK0), FisN_15Lh182 (A0A1Z5KBJ5)
  L-aspartate + O2 = iminosuccinate + H2O2 [RHEA:25876]

Sub-pathway: nicotinate D-ribonucleotide from nicotinate
Step 1 of 1: nicotinate phosphoribosyltransferase (EC 6.3.4.21). Genes: FisN_25Hh217 (A0A1Z5K6S5), FisN_25Lh217 (A0A1Z5KRW1)
  5-phospho-alpha-D-ribose 1-diphosphate + nicotinate + ATP + H2O = nicotinate beta-D-ribonucleotide + ADP + phosphate + diphosphate [RHEA:36163]

Sub-pathway: nicotinate D-ribonucleotide from quinolinate
Step 1 of 1: nicotinate-nucleotide diphosphorylase (carboxylating) (EC 2.4.2.19). Genes: FisN_16Hh011 (A0A1Z5KFT2), FisN_16Lh011 (A0A1Z5KJ79)
  nicotinate beta-D-ribonucleotide + CO2 + diphosphate = quinolinate + 5-phospho-alpha-D-ribose 1-diphosphate + 2 H(+) [RHEA:12733]

Not placed at a step:
Other members. Genes: FisN_17Hh071 (A0A1Z5JGX2), FisN_3Hh117 (A0A1Z5JNN2), FisN_3Lh117 (A0A1Z5KU02)
